L-arginine biosynthesis in Sandaracinobacteroides saxicola

Class: Amino-acid biosynthesis. Proteins placed by automatic annotation (unreviewed entries).

Sub-pathway: N(2)-acetyl-L-ornithine from L-glutamate
Step 1 of 4: amino-acid N-acetyltransferase (EC 2.3.1.1); glutamate N-acetyltransferase (EC 2.3.1.35). Genes: argJ (H3309_01240, A0A7G5IIH3)
  L-glutamate + acetyl-CoA = N-acetyl-L-glutamate + CoA + H(+) [RHEA:24292]
  N(2)-acetyl-L-ornithine + L-glutamate = N-acetyl-L-glutamate + L-ornithine [RHEA:15349]
Step 2 of 4: acetylglutamate kinase (EC 2.7.2.8). Genes: argB (H3309_02535, A0A7G5IJ58)
  N-acetyl-L-glutamate + ATP = N-acetyl-L-glutamyl 5-phosphate + ADP [RHEA:14629]
Step 3 of 4: N-acetyl-gamma-glutamyl-phosphate reductase (EC 1.2.1.38). Genes: argC (H3309_04875, A0A7G5IKC3)
  N-acetyl-L-glutamate 5-semialdehyde + phosphate + NADP(+) = N-acetyl-L-glutamyl 5-phosphate + NADPH + H(+) [RHEA:21588]
Step 4 of 4: acetylornithine transaminase (EC 2.6.1.11). Genes: argD (H3309_03325, A0A7G5IJK2)
  N(2)-acetyl-L-ornithine + 2-oxoglutarate = N-acetyl-L-glutamate 5-semialdehyde + L-glutamate [RHEA:18049]

Sub-pathway: carbamoyl phosphate from bicarbonate
Step 1 of 1: carbamoyl-phosphate synthase (glutamine-hydrolyzing) (EC 6.3.5.5). Genes: carA (H3309_08870, A0A7G5IDU5)
  hydrogencarbonate + L-glutamine + 2 ATP + H2O = carbamoyl phosphate + L-glutamate + 2 ADP + phosphate + 2 H(+) [RHEA:18633]
  L-glutamine + H2O = L-glutamate + NH4(+) [RHEA:15889]
Step 1 of 1: carbamoyl-phosphate synthase (glutamine-hydrolyzing) (EC 6.3.5.5); carbamoyl-phosphate synthase (ammonia) (EC 6.3.4.16). Genes: carB (H3309_08840, A0A7G5IDT9)
  hydrogencarbonate + L-glutamine + 2 ATP + H2O = carbamoyl phosphate + L-glutamate + 2 ADP + phosphate + 2 H(+) [RHEA:18633]
  hydrogencarbonate + NH4(+) + 2 ATP = carbamoyl phosphate + 2 ADP + phosphate + 2 H(+) [RHEA:18029]

Sub-pathway: L-arginine from L-ornithine and carbamoyl phosphate
Step 2 of 3: argininosuccinate synthase (EC 6.3.4.5). Genes: argG (H3309_15325, A0A7G5IH16)
  L-citrulline + L-aspartate + ATP = 2-(N(omega)-L-arginino)succinate + AMP + diphosphate + H(+) [RHEA:10932]
Step 3 of 3: argininosuccinate lyase (EC 4.3.2.1). Genes: argH (H3309_01915, A0A7G5IM85)
  2-(N(omega)-L-arginino)succinate = fumarate + L-arginine [RHEA:24020]
